One subsystem of EMBL GEMs Pediococcus claussenii ATCC BAA 344, a genome-scale metabolic model of Pediococcus claussenii ATCC BAA 344: 3 reactions and 2 genes.
The model file names no subsystems; reactions are grouped by the subsystem or pathway that their identifiers have in BiGG, VMH, KEGG or MetaCyc, so a group may be only a fragment of its pathway.

- Glycolate + O2 => Glyoxylate + Hydrogen peroxide in the cytosol. Glycolate oxidase (EC 1.1.3.15), encoded by WP_014214562.1.
- Glyoxylate + L-Serine <=> Glycine + Hydroxypyruvate in the cytosol. Serine-glyoxilate aminotransferase (EC 2.6.1.45), no gene assigned.
- Glycine + H2O + O2 => Glyoxylate + Hydrogen peroxide + Ammonium in the cytosol. Glycine oxidase (EC 1.4.3.19, 1.4.3.3), encoded by WP_014215477.1.

Genes: WP_014214562.1, WP_014215477.1

Subsystem: Glyoxylate and dicarboxylate metabolism